Pathway: Peptidoglycan biosynthesis - Salinisphaera sp. LB1
KEGG pathway saln00550
Organism: Salinisphaera sp. LB1 (Prokaryotes > Bacteria > other Gammaproteobacteria > Salinisphaera)
Derived from the reference map by orthology, which does not show that the pathway is active here.
Class: Metabolism > Glycan biosynthesis and metabolism

Reactions:
  UDP-N-acetyl-alpha-D-glucosamine => UDP-N-acetyl-3-(1-carboxyvinyl)-D-glucosamine. Phosphoenolpyruvate + UDP-N-acetyl-alpha-D-glucosamine <=> UDP-N-acetyl-3-(1-carboxyvinyl)-D-glucosamine + Orthophosphate (R00660, EC 2.5.1.7). Catalysed by UDP-N-acetylglucosamine 1-carboxyvinyltransferase: SALB1_2308.
  UDP-N-acetyl-3-(1-carboxyvinyl)-D-glucosamine => UDP-N-acetylmuramate. UDP-N-acetylmuramate + NAD+ <=> UDP-N-acetyl-3-(1-carboxyvinyl)-D-glucosamine + NADH + H+ (R03191, EC 1.3.1.98). Catalysed by UDP-N-acetylmuramate dehydrogenase: SALB1_0673.
  UDP-N-acetylmuramate => UDP-N-acetylmuramoyl-L-alanine. ATP + UDP-N-acetylmuramate + L-Alanine <=> ADP + Orthophosphate + UDP-N-acetylmuramoyl-L-alanine (R03193, EC 6.3.2.8). Catalysed by UDP-N-acetylmuramate--alanine ligase: SALB1_2328.
  UDP-N-acetylmuramoyl-L-alanine => UDP-N-acetylmuramoyl-L-alanyl-D-glutamate. ATP + UDP-N-acetylmuramoyl-L-alanine + D-Glutamate <=> ADP + Orthophosphate + UDP-N-acetylmuramoyl-L-alanyl-D-glutamate (R02783, EC 6.3.2.9). Catalysed by UDP-N-acetylmuramoylalanine--D-glutamate ligase: SALB1_2325.
  UDP-N-acetylmuramoyl-L-alanyl-gamma-D-glutamyl-L-lysine + D-Alanyl-D-alanine => UDPMurNAc(oyl-L-Ala-D-gamma-Glu-L-Lys-D-Ala-D-Ala). ATP + UDP-N-acetylmuramoyl-L-alanyl-gamma-D-glutamyl-L-lysine + D-Alanyl-D-alanine <=> ADP + Orthophosphate + UDPMurNAc(oyl-L-Ala-D-gamma-Glu-L-Lys-D-Ala-D-Ala) (R04573, EC 6.3.2.10). Catalysed by UDP-N-acetylmuramoyl-tripeptide--D-alanyl-D-alanine ligase: SALB1_2323.
  UDPMurNAc(oyl-L-Ala-D-gamma-Glu-L-Lys-D-Ala-D-Ala) + di-trans,poly-cis-Undecaprenyl phosphate => MurAc(oyl-L-Ala-D-gamma-Glu-L-Lys-D-Ala-D-Ala)-diphospho-undecaprenol. UDPMurNAc(oyl-L-Ala-D-gamma-Glu-L-Lys-D-Ala-D-Ala) + di-trans,poly-cis-Undecaprenyl phosphate <=> UMP + MurAc(oyl-L-Ala-D-gamma-Glu-L-Lys-D-Ala-D-Ala)-diphospho-undecaprenol (R05629, EC 2.7.8.13). Catalysed by phospho-N-acetylmuramoyl-pentapeptide-transferase: SALB1_2324.
  MurAc(oyl-L-Ala-D-gamma-Glu-L-Lys-D-Ala-D-Ala)-diphospho-undecaprenol => Undecaprenyl-diphospho-N-acetylmuramoyl-(N-acetylglucosamine)-L-alanyl-gamma-D-glutamyl-L-lysyl-D-alanyl-D-alanine. MurAc(oyl-L-Ala-D-gamma-Glu-L-Lys-D-Ala-D-Ala)-diphospho-undecaprenol + UDP-N-acetyl-alpha-D-glucosamine <=> Undecaprenyl-diphospho-N-acetylmuramoyl-(N-acetylglucosamine)-L-alanyl-gamma-D-glutamyl-L-lysyl-D-alanyl-D-alanine + UDP (R05662, EC 2.4.1.227). Catalysed by UDP-N-acetylglucosamine--N-acetylmuramyl-(pentapeptide) pyrophosphoryl-undecaprenol N-acetylglucosamine transferase: SALB1_2327.
  UDP-N-acetylmuramoyl-L-alanyl-D-glutamate => UDP-N-acetylmuramoyl-L-alanyl-gamma-D-glutamyl-meso-2,6-diaminopimelate. ATP + UDP-N-acetylmuramoyl-L-alanyl-D-glutamate + meso-2,6-Diaminoheptanedioate <=> ADP + Orthophosphate + UDP-N-acetylmuramoyl-L-alanyl-gamma-D-glutamyl-meso-2,6-diaminopimelate (R02788, EC 6.3.2.13). Catalysed by UDP-N-acetylmuramoyl-L-alanyl-D-glutamate--2,6-diaminopimelate ligase: SALB1_2322.
  UDP-N-acetylmuramoyl-L-alanyl-gamma-D-glutamyl-meso-2,6-diaminopimelate + D-Alanyl-D-alanine => UDP-N-acetylmuramoyl-L-alanyl-D-glutamyl-6-carboxy-L-lysyl-D-alanyl-D-alanine. ATP + UDP-N-acetylmuramoyl-L-alanyl-gamma-D-glutamyl-meso-2,6-diaminopimelate + D-Alanyl-D-alanine <=> ADP + Orthophosphate + UDP-N-acetylmuramoyl-L-alanyl-D-glutamyl-6-carboxy-L-lysyl-D-alanyl-D-alanine (R04617, EC 6.3.2.10). Catalysed by UDP-N-acetylmuramoyl-tripeptide--D-alanyl-D-alanine ligase: SALB1_2323.
  UDP-N-acetylmuramoyl-L-alanyl-D-glutamyl-6-carboxy-L-lysyl-D-alanyl-D-alanine + di-trans,poly-cis-Undecaprenyl phosphate => Undecaprenyl-diphospho-N-acetylmuramoyl-L-alanyl-D-glutamyl-meso-2,6-diaminopimeloyl-D-alanyl-D-alanine. UDP-N-acetylmuramoyl-L-alanyl-D-glutamyl-6-carboxy-L-lysyl-D-alanyl-D-alanine + di-trans,poly-cis-Undecaprenyl phosphate <=> UMP + Undecaprenyl-diphospho-N-acetylmuramoyl-L-alanyl-D-glutamyl-meso-2,6-diaminopimeloyl-D-alanyl-D-alanine (R05630, EC 2.7.8.13). Catalysed by phospho-N-acetylmuramoyl-pentapeptide-transferase: SALB1_2324.
  Undecaprenyl-diphospho-N-acetylmuramoyl-L-alanyl-D-glutamyl-meso-2,6-diaminopimeloyl-D-alanyl-D-alanine => Undecaprenyl-diphospho-N-acetylmuramoyl-(N-acetylglucosamine)-L-alanyl-D-glutamyl-meso-2,6-diaminopimeloyl-D-alanyl-D-alanine. Undecaprenyl-diphospho-N-acetylmuramoyl-L-alanyl-D-glutamyl-meso-2,6-diaminopimeloyl-D-alanyl-D-alanine + UDP-N-acetyl-alpha-D-glucosamine <=> Undecaprenyl-diphospho-N-acetylmuramoyl-(N-acetylglucosamine)-L-alanyl-D-glutamyl-meso-2,6-diaminopimeloyl-D-alanyl-D-alanine + UDP (R05032, EC 2.4.1.227). Catalysed by UDP-N-acetylglucosamine--N-acetylmuramyl-(pentapeptide) pyrophosphoryl-undecaprenol N-acetylglucosamine transferase: SALB1_2327.
  UDP-N-acetyl-3-(1-carboxyvinyl)-D-glucosamine => UDP-N-acetylmuramate. UDP-N-acetylmuramate + NADP+ <=> UDP-N-acetyl-3-(1-carboxyvinyl)-D-glucosamine + NADPH + H+ (R03192, EC 1.3.1.98). Catalysed by UDP-N-acetylmuramate dehydrogenase: SALB1_0673.
  D-Alanine <=> D-Alanyl-D-alanine. ATP + 2 D-Alanine <=> ADP + Orthophosphate + D-Alanyl-D-alanine (R01150, EC 6.3.2.4). Catalysed by D-alanine-D-alanine ligase: SALB1_1922.
  trans,trans-Farnesyl diphosphate => di-trans,poly-cis-Undecaprenyl diphosphate. trans,trans-Farnesyl diphosphate + 8 Isopentenyl diphosphate <=> di-trans,poly-cis-Undecaprenyl diphosphate + 8 Diphosphate (R06447, EC 2.5.1.31). Catalysed by undecaprenyl diphosphate synthase: SALB1_2845.
  di-trans,poly-cis-Undecaprenyl diphosphate => di-trans,poly-cis-Undecaprenyl phosphate. di-trans,poly-cis-Undecaprenyl diphosphate + H2O <=> di-trans,poly-cis-Undecaprenyl phosphate + Orthophosphate (R05627, EC 3.6.1.27). Catalysed by undecaprenyl-diphosphatase: SALB1_0583.

Other genes on the map:
  SALB1_0813: Monofunctional biosynthetic peptidoglycan transglycosylase [K03814; EC 2.4.99.28]
  SALB1_0455: Multimodular transpeptidase-transglycosylase [K05366; EC 2.4.99.28, 3.4.16.4]
  SALB1_3225: Multimodular transpeptidase-transglycosylase [K05365; EC 2.4.99.28, 3.4.16.4]
  SALB1_0172: Penicillin-binding protein 2 (PBP-2) [K05515; EC 3.4.16.4]
  SALB1_3213: Cell division protein FtsI [Peptidoglycan synthetase] [K05515; EC 3.4.16.4]
  SALB1_2321: Cell division protein FtsI [Peptidoglycan synthetase] [K03587; EC 3.4.16.4]
  SALB1_3043: D-alanyl-D-alanine carboxypeptidase [K07258; EC 3.4.16.4]
  SALB1_0176: D-alanyl-D-alanine carboxypeptidase [K07258; EC 3.4.16.4]
  SALB1_3212: D-alanyl-D-alanine carboxypeptidase [K07258; EC 3.4.16.4]
  SALB1_3554: D-alanyl-D-alanine carboxypeptidase [K07259; EC 3.4.16.4, 3.4.21.-]
